# Carbohydrate digestion and absorption - Leopardus geoffroyi (Geoffroy's cat)
KEGG pathway lgf04973
Organism: Leopardus geoffroyi (Geoffroy's cat) (Eukaryotes > Animals > Mammals > Carnivora)
The steps and any description are KEGG's general ones. This genome's genes are matched to them by orthology.
Class: Organismal Systems > Digestive system

[Interactions and regulation (reference wiring, genes placed by orthology)]
- D-Fructose activates PIK3R1 group (PIK3R1, PIK3R2, PIK3CD, PIK3CA, PIK3CB, 123597809 [PIK3R1_2_3]).
- PIK3R1 group activates Phosphatidylinositol-3,4,5-trisphosphate.
- Phosphatidylinositol-3,4,5-trisphosphate activates AKT2/AKT1/AKT3.
- AKT2/AKT1/AKT3 indirectly activates 123597152 [SLC2A5].
- The complex of TAS1R2 + TAS1R3 activates GNAT3.
- GNAT3 activates PLCB1 group (PLCB1, PLCB4, PLCB2, PLCB3).
- PLCB1 group activates Diacylglycerol.
- Diacylglycerol activates PRKCB.
- PRKCB indirectly activates SLC2A2.

[Genes]
- HK1 (123576612): hexokinase [K00844; EC 2.7.1.1]
- HKDC1 (123576613): hexokinase [K00844; EC 2.7.1.1]
- HK2 (123581011): hexokinase [K00844; EC 2.7.1.1]
- HK3 (123581445): hexokinase [K00844; EC 2.7.1.1]
- PIK3CD (123599786): phosphatidylinositol-4,5-bisphosphate 3-kinase catalytic subunit alpha/beta/delta [K00922; EC 2.7.1.153]
- PIK3CA (123611221): phosphatidylinositol-4,5-bisphosphate 3-kinase catalytic subunit alpha/beta/delta [K00922; EC 2.7.1.153]
- PIK3CB (123611503): phosphatidylinositol-4,5-bisphosphate 3-kinase catalytic subunit alpha/beta/delta [K00922; EC 2.7.1.153]
- G6PC2 (123596767): glucose-6-phosphatase [K01084; EC 3.1.3.9]
- G6PC1 (123603760): glucose-6-phosphatase [K01084; EC 3.1.3.9]
- G6PC3 (123603808): glucose-6-phosphatase [K01084; EC 3.1.3.9]
- 123598344: alpha-amylase [K01176; EC 3.2.1.1]
- SI (123611295): sucrase-isomaltase [K01203; EC 3.2.1.48, 3.2.1.10]
- LCT (123598860): lactase-phlorizin hydrolase [K01229; EC 3.2.1.108, 3.2.1.62]
- 123600722: sodium/potassium-transporting ATPase subunit gamma (FXYD domain-containing ion transport regulator 2) [K01538]
- ATP1A3 (123578865): sodium/potassium-transporting ATPase subunit alpha [K01539; EC 7.2.2.13]
- ATP1A4 (123586162): sodium/potassium-transporting ATPase subunit alpha [K01539; EC 7.2.2.13]
- ATP1A2 (123586163): sodium/potassium-transporting ATPase subunit alpha [K01539; EC 7.2.2.13]
- ATP1A1 (123598524): sodium/potassium-transporting ATPase subunit alpha [K01539; EC 7.2.2.13]
- ATP1B1 (123585155): (RefSeq) sodium\/potassium-transporting ATPase subunit beta-1 [K01540]
- ATP1B4 (123595066): (RefSeq) protein ATP1B4 isoform X1 [K01540]
- ATP1B2 (123604342): (RefSeq) sodium\/potassium-transporting ATPase subunit beta-2 isoform X1 [K01540]
- ATP1B3 (123611474): (RefSeq) sodium\/potassium-transporting ATPase subunit beta-3 [K01540]
- 123597809: phosphoinositide-3-kinase regulatory subunit alpha/beta/delta [K02649]
- PIK3R1 (123606583): phosphoinositide-3-kinase regulatory subunit alpha/beta/delta [K02649]
- PIK3R2 (123607407): phosphoinositide-3-kinase regulatory subunit alpha/beta/delta [K02649]
- AKT2 (123578945): RAC serine/threonine-protein kinase [K04456; EC 2.7.11.1]
- AKT1 (123584351): RAC serine/threonine-protein kinase [K04456; EC 2.7.11.1]
- AKT3 (123585219): RAC serine/threonine-protein kinase [K04456; EC 2.7.11.1]
- TAS1R2 (123599875): taste receptor type 1 member 2 [K04625]
- TAS1R3 (123597004): taste receptor type 1 member 3 [K04626]
- CACNA1D (123605748): voltage-dependent calcium channel L type alpha-1D [K04851]
- PLCB1 (123580491): phosphatidylinositol phospholipase C, beta [K05858; EC 3.1.4.11]
- PLCB4 (123580494): phosphatidylinositol phospholipase C, beta [K05858; EC 3.1.4.11]
- PLCB2 (123583174): phosphatidylinositol phospholipase C, beta [K05858; EC 3.1.4.11]
- PLCB3 (123601890): phosphatidylinositol phospholipase C, beta [K05858; EC 3.1.4.11]
- SLC2A2 (123611254): MFS transporter, SP family, solute carrier family 2 (facilitated glucose transporter), member 2 [K07593]
- 123597152: MFS transporter, SP family, solute carrier family 2 (facilitated glucose/fructose transporter), member 5 [K08143]
- SLC37A4 (123600764): MFS transporter, OPA family, solute carrier family 37 (glycerol-6-phosphate transporter), member 4 [K08171]
- 123606991: maltase-glucoamylase [K12047; EC 3.2.1.20, 3.2.1.3]
- MGAM (123606992): maltase-glucoamylase [K12047; EC 3.2.1.20, 3.2.1.3]
- SLC5A1 (123587717): solute carrier family 5 (sodium/glucose cotransporter), member 1 [K14158]
- 123587856: solute carrier family 5 (sodium/glucose cotransporter), member 1 [K14158]
- PRKCB (123589468): classical protein kinase C beta type [K19662; EC 2.7.11.13]
- GNAT3 (123606379): guanine nucleotide-binding protein G(t) subunit alpha 3 [K19729]
